# Vesicle trafficking > ER export trafficking > Coat protein II (COPII) coatomer machinery > coat protein recruiting > guanyl-nucleotide exchange factor (Sec12)

Organism: Utricularia gibba
Source: MapMan bin assignment (PLAZA 5.0)

Genes assigned to this bin (1):
- unitig_22.g5587

Identifier: 22.1.1.2.2
Parent bin: Vesicle trafficking > ER export trafficking > Coat protein II (COPII) coatomer machinery > coat protein recruiting
